One subsystem of AGORA2 Bacteroides coprosuis DSM 18011, a genome-scale metabolic model of Bacteroides coprosuis DSM 18011, version 2.01: 10 reactions and 8 genes.

reaction | equation | compartment | EC | gene rule | PMID
DCMP Deaminase | dCMP + H2O + H+ <-> dUMP + Ammonium | cytosol | 3.5.4.12 | BCOP_RS04940 | -
5-Nucleotidase (dUMP) | dUMP + H2O -> Deoxyuridine + phosphate | cytosol | 3.1.3.5, 3.1.3.89 | (BCOP_RS03225 or BCOP_RS06085 or BCOP_RS03220) or BCOP_RS03625 | -
DUTP Diphosphatase | dUTP + H2O -> dUMP + H+ + Diphosphate | cytosol | 3.6.1.-, 3.6.1.23, 3.6.1.9 | BCOP_RS01280 | -
5-Nucleotidase (UMP) | H2O + UMP -> phosphate + Uridine | cytosol | 3.1.3.5 | BCOP_RS06085 or BCOP_RS03220 or BCOP_RS03225 | -
Pyrimidine-Nucleoside Phosphorylase (Uracil) | phosphate + Uridine <-> alpha-D-Ribose 1-phosphate + uracil | cytosol | 2.4.2.2, 2.4.2.3 | BCOP_RS00445 | -
5-Nucleotidase (dCMP) | dCMP + H2O -> Deoxycytidine + phosphate | cytosol | 3.1.3.5, 3.1.3.89 | BCOP_RS03225 or BCOP_RS06085 or BCOP_RS03220 | -
Deoxycytidine Deaminase | Deoxycytidine + H2O + H+ -> Deoxyuridine + Ammonium | cytosol | 3.5.4.5 | BCOP_RS10520 | -
5-Nucleotidase (CMP) | CMP + H2O -> Cytidine + phosphate | cytosol | 3.1.3.5, 3.1.3.91 | BCOP_RS03220 or BCOP_RS06085 or BCOP_RS03225 | -
Cytidine Deaminase | Cytidine + H2O + H+ -> Ammonium + Uridine | cytosol | 3.5.4.5 | BCOP_RS10520 | -
5-Nucleotidase (dTMP) | dTMP + H2O -> phosphate + Thymidine | cytosol | 3.1.3.35, 3.1.3.5, 3.1.3.89 | BCOP_RS06085 or BCOP_RS03220 or BCOP_RS03225 | -

Subsystem: Pyrimidine catabolism